Organism: Pseudopedobacter saltans DSM 12145, genome GCF_000190735.1 (Bacteroidota); 3 of 10 orthologous groups of one pathway present.

- AcoB, Pyruvate/2-oxoglutarate/acetoin dehydrogenase complex, dehydrogenase (E1) component, beta subunit (COG0022; EC 1.2.4.1): PEDSA_RS09870 (WP_013633016.1, 803 aa), PEDSA_RS13905 (WP_013633789.1, 328 aa)
- AceF, Pyruvate/2-oxoglutarate dehydrogenase complex, dihydrolipoamide acyltransferase (E2) component (COG0508; EC 2.3.1.12): PEDSA_RS07095 (WP_013632481.1, 461 aa), PEDSA_RS11945 (WP_013633413.1, 505 aa), PEDSA_RS15670 (WP_013634141.1, 540 aa)
- AcoA, TPP-dependent pyruvate or acetoin dehydrogenase subunit alpha (COG1071; EC 1.2.4.1): PEDSA_RS09870 (WP_013633016.1, 803 aa), PEDSA_RS15675 (WP_013634142.1, 331 aa)
Not found in this genome: PorA (COG0674), PorB (COG1013), PorG (COG1014), PorD (COG1144), PflD (COG1882), AceE (COG2609), PDC1 (COG3961)

Pathway or system: Pyruvate oxidation.
